Organism: Daucus carota
Source: MapMan bin assignment (PLAZA 5.0)

Genes assigned to this bin (1):
- DCAR_031128

MapMan bin: Protein modification > lipidation > glycophosphatidylinositol (GPI) anchor addition > GPI pre-assembly > mannosyltransferase-I complex > stabilizing component PIG-X
Identifier: 18.3.4.1.3.2
Parent bin: Protein modification > lipidation > glycophosphatidylinositol (GPI) anchor addition > GPI pre-assembly > mannosyltransferase-I complex
